S-adenosylmethioninamine biosynthesis in Cocleimonas flava

Class: Amine and polyamine biosynthesis. Proteins placed by automatic annotation (unreviewed entries).

Sub-pathway: S-adenosylmethioninamine from S-adenosyl-L-methionine
Step 1 of 1: adenosylmethionine decarboxylase (EC 4.1.1.50). Genes: speH (EV695_1340, A0A4R1F2S8)
  S-adenosyl-L-methionine + H(+) = S-adenosyl 3-(methylsulfanyl)propylamine + CO2 [RHEA:15981]
